EMBL GEMs Roseovarius azorensis DSM 100674: Alanine and Aspartate Metabolism
Organism: Roseovarius azorensis DSM 100674
6 reactions and 8 genes.
The model file names no subsystems; reactions are grouped by the subsystem or pathway that their identifiers have in BiGG, VMH, KEGG or MetaCyc, so a group may be only a fragment of its pathway.

1. Alanine racemase, EC 5.1.1.1
   L-Alanine ⇌ D-Alanine  (cytosol)
   Genes: WP_093038821.1

2. L-alanine transaminase, EC 2.6.1.2
   2-Oxoglutarate + L-Alanine ⇌ L-Glutamate + Pyruvate  (cytosol)
   Genes: WP_093038652.1

3. Aspartate transaminase, EC 2.6.1.1
   2-Oxoglutarate + L-Aspartate ⇌ L-Glutamate + Oxaloacetate  (cytosol)
   Genes: WP_093030566.1 or WP_093033520.1 or WP_093034726.1 or WP_093036724.1

4. E L-alanine-alpha-keto acid aminotransferase, EC 2.6.1.12
   L-Alanine + Oxaloacetate ⇌ L-Aspartate + Pyruvate  (cytosol)
   Genes: WP_093034632.1

5. Asparagine synthase (glutamine-hydrolysing), EC 6.3.5.4
   L-Aspartate + ATP + L-Glutamine + H2O → AMP + L-Asparagine + L-Glutamate + H+ + Diphosphate  (cytosol)

6. Aspartate semialdehyde dehydrogenase  irreversible, EC 1.2.1.11
   4-Phospho-L-aspartate + H+ + NADPH → L-Aspartate 4-semialdehyde + NADP+ + Phosphate  (cytosol)
   Genes: WP_093039321.1

Genes: WP_093038821.1, WP_093038652.1, WP_093039321.1, WP_093030566.1, WP_093033520.1, WP_093034726.1, WP_093036724.1, WP_093034632.1